Pentose and glucuronate interconversions - Pseudomonas muyukensis
KEGG pathway pmuy00040
Organism: Pseudomonas muyukensis (Prokaryotes > Bacteria > other Gammaproteobacteria > Pseudomonas)
Projected from a reference pathway through KEGG orthologs, so not all of it need apply to this organism.
Class: Metabolism > Carbohydrate metabolism

Reactions
UDP-glucose <=> UDP-glucuronate. UDP-glucose + H2O + 2 NAD+ <=> UDP-glucuronate + 2 NADH + 2 H+ (R00286, EC 1.1.1.22). Catalysed by UDPglucose 6-dehydrogenase: KSS95_13355, KSS95_14415.
D-Glucose 1-phosphate => UDP-glucose. UTP + D-Glucose 1-phosphate <=> Diphosphate + UDP-glucose (R00289, EC 2.7.7.9). Catalysed by UTP--glucose-1-phosphate uridylyltransferase: galU (KSS95_13360).
2,5-Dioxopentanoate => 2-Oxoglutarate. 2,5-Dioxopentanoate + NADP+ + H2O <=> 2-Oxoglutarate + NADPH + H+ (R00264, EC 1.2.1.26). Catalysed by 2,5-dioxopentanoate dehydrogenase: KSS95_14040, KSS95_21010.
D-Ribulose 5-phosphate <=> D-Xylulose 5-phosphate (R01529, EC 5.1.3.1). Catalysed by ribulose-phosphate 3-epimerase: rpe (KSS95_00825).
D-Ribulose 1-phosphate <=> Glycerone phosphate + Glycolaldehyde (R12696, EC 4.1.2.17). Catalysed by L-fuculose-phosphate aldolase: KSS95_13585.
